A KEGG organism pathway
Organism: Candidatus Cardinium hertigii (Prokaryotes > Bacteria > Bacteroidota > Cardinium)
Derived from the reference map by orthology, which does not show that the pathway is active here.

Genes:
- DK880_00720: 16S ribosomal RNA [K01977]
- DK880_00559: 23S ribosomal RNA [K01980]
- DK880_00478: 5S ribosomal RNA [K01985]
- DK880_00558: 5S ribosomal RNA [K01985]
- rpsA (DK880_00789): 30S ribosomal protein S1 [K02945]
- rpsB (DK880_00978): 30S ribosomal protein S2 [K02967]
- rpsC (DK880_00430): 30S ribosomal protein S3 [K02982]
- rpsD (DK880_00412): 30S ribosomal protein S4 [K02986]
- rpsE (DK880_00419): 30S ribosomal protein S5 [K02988]
- rpsF (DK880_00709): 30S ribosomal protein S6 [K02990]
- rpsG (DK880_00317): 30S ribosomal protein S7 [K02992]
- rpsH (DK880_00422): 30S ribosomal protein S8 [K02994]
- rpsI (DK880_00977): 30S ribosomal protein S9 [K02996]
- rpsJ (DK880_00319): 30S ribosomal protein S10 [K02946]
- rpsK (DK880_00413): 30S ribosomal protein S11 [K02948]
- rpsL (DK880_00316): 30S ribosomal protein S12 [K02950]
- rpsM (DK880_00414): 30S ribosomal protein S13 [K02952]
- rpsN2 (DK880_00423): Alternate 30S ribosomal protein S14 [K02954]
- rpsO (DK880_00376): 30S ribosomal protein S15 [K02956]
- rpsP (DK880_00567): 30S ribosomal protein S16 [K02959]
- rpsQ (DK880_00427): 30S ribosomal protein S17 [K02961]
- rpsR (DK880_00710): 30S ribosomal protein S18 [K02963]
- rpsS (DK880_00432): 30S ribosomal protein S19 [K02965]
- rpsT (DK880_00493): 30S ribosomal protein S20 [K02968]
- rpsU (DK880_00969): 30S ribosomal protein S21 [K02970]
- rplA (DK880_00028): 50S ribosomal protein L1 [K02863]
- rplB (DK880_00433): 50S ribosomal protein L2 [K02886]
- rplC (DK880_00436): 50S ribosomal protein L3 [K02906]
- rplD (DK880_00435): 50S ribosomal protein L4 [K02926]
- rplE (DK880_00424): 50S ribosomal protein L5 [K02931]
- rplF (DK880_00421): 50S ribosomal protein L6 [K02933]
- rplI (DK880_00711): 50S ribosomal protein L9 [K02939]
- rplJ (DK880_00029): 50S ribosomal protein L10 [K02864]
- rplK (DK880_00027): 50S ribosomal protein L11 [K02867]
- rplL (DK880_00030): 50S ribosomal protein L7/L12 [K02935]
- rplM (DK880_00976): 50S ribosomal protein L13 [K02871]
- rplN (DK880_00426): 50S ribosomal protein L14 [K02874]
- rplO (DK880_00417): 50S ribosomal protein L15 [K02876]
- rplP (DK880_00429): 50S ribosomal protein L16 [K02878]
- rplQ (DK880_00410): 50S ribosomal protein L17 [K02879]
- rplR (DK880_00420): 50S ribosomal protein L18 [K02881]
- rplS (DK880_00490): 50S ribosomal protein L19 [K02884]
- rplT (DK880_00516): 50S ribosomal protein L20 [K02887]
- rplU (DK880_00569): 50S ribosomal protein L21 [K02888]
- rplV (DK880_00431): 50S ribosomal protein L22 [K02890]
- rplW (DK880_00434): 50S ribosomal protein L23 [K02892]
- rplX (DK880_00425): 50S ribosomal protein L24 [K02895]
- ctc (DK880_00125): General stress protein CTC [K02897]
- rpmA (DK880_00568): 50S ribosomal protein L27 [K02899]
- rpmB (DK880_00474): 50S ribosomal protein L28 [K02902]
- rpmC (DK880_00428): 50S ribosomal protein L29 [K02904]
- rpmD (DK880_00418): 50S ribosomal protein L30 [K02907]
- rpmE2 (DK880_00050): 50S ribosomal protein L31 type B [K02909]
- rpmF (DK880_00574): 50S ribosomal protein L32 [K02911]
- rpmG (DK880_00475): 50S ribosomal protein L33 [K02913]
- rpmH (DK880_00669): 50S ribosomal protein L34 [K02914]
- rpmI (DK880_00517): 50S ribosomal protein L35 [K02916]

The pathway described above: Ribosome - Candidatus Cardinium hertigii
KEGG pathway cher03010
Class: Genetic Information Processing > Translation
